Organism: SAR86 cluster bacterium SAR86E. Proteins placed by automatic annotation (unreviewed entries).

Other members. Genes: efp (B273_0825, K6GI44)

Pathway: polypeptide chain elongation (protein biosynthesis) in SAR86 cluster bacterium SAR86E.
